Fatty acid beta-oxidation in Rheinheimera nanhaiensis E407-8

Class: Lipid metabolism. Proteins placed by automatic annotation (unreviewed entries).

Member: enoyl-CoA hydratase (EC 4.2.1.17); 3-hydroxyacyl-CoA dehydrogenase (EC 1.1.1.35); 3-hydroxybutyryl-CoA epimerase (EC 5.1.2.3). Genes: fadJ (RNAN_3153, I1E1G1)
  a (3S)-3-hydroxyacyl-CoA = a (2E)-enoyl-CoA + H2O [RHEA:16105]
  a (3S)-3-hydroxyacyl-CoA + NAD(+) = a 3-oxoacyl-CoA + NADH + H(+) [RHEA:22432]
  a 4-saturated-(3S)-3-hydroxyacyl-CoA = a (3E)-enoyl-CoA + H2O [RHEA:20724]
  (3S)-3-hydroxybutanoyl-CoA = (3R)-3-hydroxybutanoyl-CoA [RHEA:21760]
Member: enoyl-CoA hydratase (EC 4.2.1.17); 3-hydroxyacyl-CoA dehydrogenase (EC 1.1.1.35); 3-hydroxybutyryl-CoA epimerase (EC 5.1.2.3); Delta(3)-Delta(2)-enoyl-CoA isomerase (EC 5.3.3.8). Genes: fadB (RNAN_2587, I1DZV3)
  a (3S)-3-hydroxyacyl-CoA = a (2E)-enoyl-CoA + H2O [RHEA:16105]
  a (3S)-3-hydroxyacyl-CoA + NAD(+) = a 3-oxoacyl-CoA + NADH + H(+) [RHEA:22432]
  a 4-saturated-(3S)-3-hydroxyacyl-CoA = a (3E)-enoyl-CoA + H2O [RHEA:20724]
  (3S)-3-hydroxybutanoyl-CoA = (3R)-3-hydroxybutanoyl-CoA [RHEA:21760]
  a (3E)-enoyl-CoA = a 4-saturated (2E)-enoyl-CoA [RHEA:45228]
  a (3Z)-enoyl-CoA = a 4-saturated (2E)-enoyl-CoA [RHEA:45900]
Member: long-chain-acyl-CoA dehydrogenase (EC 1.3.8.8); medium-chain acyl-CoA dehydrogenase (EC 1.3.8.7). Genes: fadE (RNAN_0879, I1DV31), fadE (RNAN_2294, I1DZ21)
  a long-chain 2,3-saturated fatty acyl-CoA + oxidized [electron-transfer flavoprotein] + H(+) = a long-chain (2E)-enoyl-CoA + reduced [electron-transfer flavoprotein] [RHEA:17721]
  a medium-chain 2,3-saturated fatty acyl-CoA + oxidized [electron-transfer flavoprotein] + H(+) = a medium-chain (2E)-enoyl-CoA + reduced [electron-transfer flavoprotein] [RHEA:14477]
Member: acetyl-CoA C-acyltransferase (EC 2.3.1.16). Genes: fadA (RNAN_2588, I1DZV4), fadI (RNAN_3154, I1E1G2)
  an acyl-CoA + acetyl-CoA = a 3-oxoacyl-CoA + CoA [RHEA:21564]
